Organism: Mus musculus (translated from human by orthology)

Regulation collected from pathway and interaction resources:
- Apoe (Apolipoprotein E) acts on [this gene product] [CellTalkDB, Cellinker, HINT, IntAct; PMID 27477018, 28432014, 30341064]
- A0A0R4J0A4 acts on [this gene product] [Cellinker; PMID 32589946]
- Adam10 (Disintegrin and metalloproteinase domain-containing protein 10) acts on [this gene product] [CellTalkDB; PMID 28923481]
- Apob (Apolipoprotein B-100) acts on [this gene product] [Cellinker; PMID 28432014]
- Clu (Clusterin) acts on [this gene product] [Cellinker; PMID 28432014]
- Gfra1 (GDNF family receptor alpha-1) acts on [this gene product] [Cellinker; PMID 32589946]
- Plxna1 (Plexin-A1) acts on [this gene product] [Cellinker; PMID 28432014]
- Sema6d (Semaphorin-6D) acts on [this gene product] [CellTalkDB, EMBRACE, Fantom5, Ramilowski2015, STRING, connectomeDB2020, iTALK; PMID 16715077]
- Signalling regulators without a cited paper, each activates [this gene product]: Hspd1 [Wang]
- Binding partners, no direction known: Tyrobp [HINT, HPRD, InnateDB, IntAct, NetPath; PMID 11602640, 28490631, 12080485, 15085135]

Target: Trem2
Identifier: Q99NH8
Protein name: Triggering receptor expressed on myeloid cells 2